# Multi-process regulation > SnRK1-kinase regulatory system > SnRK1-activating protein kinase (GRIK)

Organism: Oryza brachyantha
Source: MapMan bin assignment (PLAZA 5.0)

Genes assigned to this bin (2):
- OB12G27040
- OB03G38670

Identifier: 27.3.2
Parent bin: Multi-process regulation > SnRK1-kinase regulatory system
